Entner-Doudoroff pathway in Arthrobacter alpinus A3

Genome GCF_000755585.2 (Actinomycetota); 1 of 1 orthologous groups present.

- Eda, 2-keto-3-deoxy-6-phosphogluconate aldolase (COG0800; EC 4.1.2.14): MB46_RS04315 (WP_044571898.1, 211 aa), MB46_RS14980 (WP_044579914.1, 216 aa)
  2-dehydro-3-deoxy-6-phospho-D-gluconate = D-glyceraldehyde 3-phosphate + pyruvate
